L-tryptophan biosynthesis in Spirosoma agri

Class: Amino-acid biosynthesis. Proteins placed by automatic annotation (unreviewed entries).

Sub-pathway: L-tryptophan from chorismate
Step 2 of 5: anthranilate phosphoribosyltransferase (EC 2.4.2.18). Genes: trpD (GK091_00230, A0A6M0IBV9)
  N-(5-phospho-beta-D-ribosyl)anthranilate + diphosphate = 5-phospho-alpha-D-ribose 1-diphosphate + anthranilate [RHEA:11768]
Step 3 of 5: phosphoribosylanthranilate isomerase (EC 5.3.1.24). Genes: trpF (GK091_00220, A0A6M0IC26), trpF (GK091_07885, A0A6M0IEU7), GK091_11475 (A0A6M0IKN1)
  N-(5-phospho-beta-D-ribosyl)anthranilate = 1-(2-carboxyphenylamino)-1-deoxy-D-ribulose 5-phosphate [RHEA:21540]
Step 4 of 5: indole-3-glycerol-phosphate synthase (EC 4.1.1.48). Genes: trpC (GK091_00225, A0A6M0IAZ7)
  1-(2-carboxyphenylamino)-1-deoxy-D-ribulose 5-phosphate + H(+) = (1S,2R)-1-C-(indol-3-yl)glycerol 3-phosphate + CO2 + H2O [RHEA:23476]
Step 5 of 5: tryptophan synthase (EC 4.2.1.20). Genes: trpB (GK091_00215, A0A6M0IB65), trpA (GK091_00210, A0A6M0IDS9)
  (1S,2R)-1-C-(indol-3-yl)glycerol 3-phosphate + L-serine = D-glyceraldehyde 3-phosphate + L-tryptophan + H2O [RHEA:10532]
